FMN biosynthesis in Capnocytophaga endodontalis

Class: Cofactor biosynthesis. Proteins placed by automatic annotation (unreviewed entries).

Sub-pathway: FMN from riboflavin (ATP route)
Step 1 of 1: riboflavin kinase (EC 2.7.1.26); FAD synthase (EC 2.7.7.2). Genes: ribF (CBG49_12245, A0A1Z4BR54)
  riboflavin + ATP = FMN + ADP + H(+) [RHEA:14357]
  FMN + ATP + H(+) = FAD + diphosphate [RHEA:17237]
